Organism: Rheinheimera lutimaris. Proteins placed by automatic annotation (unreviewed entries).

Sub-pathway: L-glutamate 5-semialdehyde from L-glutamate
Step 1 of 2: glutamate 5-kinase (EC 2.7.2.11). Genes: proB (HRH59_13275, A0A7Y5ASJ3), proB (HRH59_15515, A0A7Y5ASX0)
  L-glutamate + ATP = L-glutamyl 5-phosphate + ADP [RHEA:14877]
Step 2 of 2: glutamate-5-semialdehyde dehydrogenase (EC 1.2.1.41). Genes: proA (HRH59_15510, A0A7Y5AU26)
  L-glutamate 5-semialdehyde + phosphate + NADP(+) = L-glutamyl 5-phosphate + NADPH + H(+) [RHEA:19541]

Sub-pathway: L-proline from L-glutamate 5-semialdehyde
Step 1 of 1: pyrroline-5-carboxylate reductase (EC 1.5.1.2). Genes: proC (HRH59_01680, A0A7Y5ANP6)
  L-proline + NAD(+) = (S)-1-pyrroline-5-carboxylate + NADH + 2 H(+) [RHEA:14105]
  L-proline + NADP(+) = (S)-1-pyrroline-5-carboxylate + NADPH + 2 H(+) [RHEA:14109]

Pathway: L-proline biosynthesis (amino-acid biosynthesis) in Rheinheimera lutimaris.
